UMP biosynthesis via de novo pathway in Paenibacillus cellulosilyticus

Class: Pyrimidine metabolism. Proteins placed by automatic annotation (unreviewed entries).

Sub-pathway: (S)-dihydroorotate from bicarbonate
Step 1 of 3: carbamoyl-phosphate synthase (glutamine-hydrolyzing) (EC 6.3.5.5); glutaminase (EC 3.5.1.2). Genes: carA (DFQ01_1465, A0A2V2YER9)
  hydrogencarbonate + L-glutamine + 2 ATP + H2O = carbamoyl phosphate + L-glutamate + 2 ADP + phosphate + 2 H(+) [RHEA:18633]
  L-glutamine + H2O = L-glutamate + NH4(+) [RHEA:15889]
Step 1 of 3: carbamoyl-phosphate synthase (glutamine-hydrolyzing) (EC 6.3.5.5); carbamoyl-phosphate synthase (ammonia) (EC 6.3.4.16). Genes: carB (DFQ01_1464, A0A2V2YC34)
  hydrogencarbonate + L-glutamine + 2 ATP + H2O = carbamoyl phosphate + L-glutamate + 2 ADP + phosphate + 2 H(+) [RHEA:18633]
  hydrogencarbonate + NH4(+) + 2 ATP = carbamoyl phosphate + 2 ADP + phosphate + 2 H(+) [RHEA:18029]
Step 2 of 3: aspartate carbamoyltransferase (EC 2.1.3.2). Genes: pyrB (DFQ01_1467, A0A2V2YCC9)
  carbamoyl phosphate + L-aspartate = N-carbamoyl-L-aspartate + phosphate + H(+) [RHEA:20013]
Step 3 of 3: dihydroorotase (EC 3.5.2.3). Genes: pyrC (DFQ01_1466, A0A2V2YCC3)
  (S)-dihydroorotate + H2O = N-carbamoyl-L-aspartate + H(+) [RHEA:24296]

Sub-pathway: orotate from (S)-dihydroorotate (quinone route)
Step 1 of 1: dihydroorotate dehydrogenase (quinone) (EC 1.3.5.2); dihydroorotate dehydrogenase (NAD(+)) (EC 1.3.1.14). Genes: pyrD (DFQ01_11310, A0A2V2YRM3)
  (S)-dihydroorotate + a quinone = orotate + a quinol [RHEA:30187]
  (S)-dihydroorotate + NAD(+) = orotate + NADH + H(+) [RHEA:13513]

Sub-pathway: UMP from orotate
Step 1 of 2: orotate phosphoribosyltransferase (EC 2.4.2.10). Genes: pyrE (DFQ01_1462, A0A2V2YC23), pyrE (DFQ01_106180, A0A2V2YUX0)
  orotidine 5'-phosphate + diphosphate = orotate + 5-phospho-alpha-D-ribose 1-diphosphate [RHEA:10380]
Step 2 of 2: orotidine-5'-phosphate decarboxylase (EC 4.1.1.23). Genes: pyrF (DFQ01_1463, A0A2V2YC01)
  orotidine 5'-phosphate + H(+) = UMP + CO2 [RHEA:11596]
